EMBL GEMs Saccharopolyspora spinosa NRRL 18395: Lipids
Organism: Saccharopolyspora spinosa NRRL 18395
5 reactions and 5 genes.
The model file names no subsystems; reactions are grouped by the subsystem or pathway that their identifiers have in BiGG, VMH, KEGG or MetaCyc, so a group may be only a fragment of its pathway.

- Acetyl-CoA + Decanoyl CoA <=> 3-Oxododecanoyl-CoA + Coenzyme A in the cytosol. Acetyl CoA C acyltransferase  decanoyl CoA (EC 2.3.1.16), encoded by WP_010694336.1.
- Acetyl-CoA + Dodecanoyl CoA n C120CoA <=> 3-Oxotetradecanoyl-CoA + Coenzyme A in the cytosol. Acetyl CoA C acyltransferase  dodecanoyl CoA, encoded by WP_010694336.1.
- O2 + 2 2-Methylbutanoyl-CoA => 2 H2O + 2 Trans-2-Methylbut-2-enoyl-CoA in the cytosol. Acyl CoA dehydrogenase  2 methylbutnoyl CoA (EC 1.3.99.2), encoded by WP_010692667.1 or WP_029535847.1.
- Nicotinamide adenine dinucleotide + Decanoyl CoA <=> Trans-Dec-2-enoyl-CoA + H+ + Nicotinamide adenine dinucleotide - reduced in the cytosol. Acyl CoA dehydrogenase  decanoyl CoA (EC 1.1.1, 1.3.99.3), encoded by WP_010308807.1 or WP_010692837.1.
- Nicotinamide adenine dinucleotide + Dodecanoyl CoA n C120CoA <=> H+ + Nicotinamide adenine dinucleotide - reduced + Trans Dodec 2 enoyl CoA in the cytosol. Acyl CoA dehydrogenase  dodecanoyl CoA, encoded by WP_010308807.1 or WP_010692837.1.

Genes: WP_010694336.1, WP_010692667.1, WP_029535847.1, WP_010308807.1, WP_010692837.1